16bestgem Saccharina japonica: trans-lycopene biosynthesis II (oxygenic phototrophs and green sulfur bacteria)
Organism: Saccharina japonica
3 reactions and 6 genes.

reaction | equation | compartment | EC | gene rule | PMID
2.5.1.32-RXN: Geranylgeranyl-diphosphate:geranylgeranyl-diphosphate | 2 geranylgeranyl diphosphate => prephytoene diphosphate + diphosphate | cytosol | - | (SJ02885) or (SJ00864) | -
RXN-11354: 15-cis-zeta-carotene isomerase | 9,15,9'-tri-cis-ζ-carotene <=> 9,9'-di-cis-ζ-carotene | cytosol | - | (SJ04715) or (SJ12242) | -
RXN-8042: rxn07343 | prolycopene => all-trans-lycopene | cytosol | - | SJ15461 and SJ05083 | -

Genes: SJ02885, SJ00864, SJ04715, SJ12242, SJ15461, SJ05083